# Nitrogen metabolism - Methanothrix thermoacetophila
KEGG pathway mtp00910
Organism: Methanothrix thermoacetophila (Prokaryotes > Archaea > Methanobacteriota > Methanothrix)
The steps and any description are KEGG's general ones. This genome's genes are matched to them by orthology.
Class: Metabolism > Energy metabolism

Reactions
- Ammonia => L-Glutamine. ATP + L-Glutamate + Ammonia <=> ADP + Orthophosphate + L-Glutamine (R00253, EC 6.3.1.2). Catalysed by glutamine synthetase: Mthe_0249, Mthe_0634.
- L-Glutamate <=> Ammonia. L-Glutamate + NADP+ + H2O <=> 2-Oxoglutarate + Ammonia + NADPH + H+ (R00248, EC 1.4.1.13). Catalysed by glutamate synthase (NADPH) small chain: Mthe_1163.
- L-Glutamine => L-Glutamate. 2 L-Glutamate + NADP+ <=> L-Glutamine + 2-Oxoglutarate + NADPH + H+ (R00114, EC 1.4.1.13). Catalysed by glutamate synthase (NADPH) small chain: Mthe_1163.
